Organism: Oryza alta
Source: MapMan bin assignment (PLAZA 5.0)

Component (8):
GWHGAZTO007229, GWHGAZTO041640, GWHGAZTO016666, GWHGAZTO013246, GWHGAZTO013248, GWHGAZTO041639, GWHGAZTO065239, GWHGAZTO059540

Glutaminase component (2):
GWHGAZTO068243, GWHGAZTO016412

MapMan bin: Coenzyme metabolism > pyridoxalphosphate biosynthesis > pyridoxal 5'-phosphate synthase complex
Identifier: 7.7.1
Parent bin: Coenzyme metabolism > pyridoxalphosphate biosynthesis
Child terms with annotated genes: Coenzyme metabolism > pyridoxalphosphate biosynthesis > pyridoxal 5'-phosphate synthase complex > synthase component (8); Coenzyme metabolism > pyridoxalphosphate biosynthesis > pyridoxal 5'-phosphate synthase complex > glutaminase component (2)
